Organism: Roseburia faecis. Proteins placed by automatic annotation (unreviewed entries).

Sub-pathway: L-asparagine from L-aspartate (ammonia route)
Step 1 of 1: aspartate--ammonia ligase (EC 6.3.1.1). Genes: asnA (M72_13851, A0A0M6WWX4)
  L-aspartate + NH4(+) + ATP = L-asparagine + AMP + diphosphate + H(+) [RHEA:11372]

Pathway: L-asparagine biosynthesis (amino-acid biosynthesis) in Roseburia faecis.
